Pathway: Arginine biosynthesis - Nocardioides panacis
KEGG pathway nps00220
Organism: Nocardioides panacis (Prokaryotes > Bacteria > Actinomycetota > Nocardioides)
The steps and any description are KEGG's general ones. This genome's genes are matched to them by orthology.
Class: Metabolism > Amino acid metabolism

Ornithine biosynthesis, glutamate => ornithine (module M00028, complete in this genome):
(1) L-Glutamate => N-Acetyl-L-glutamate. Acetyl-CoA + L-Glutamate <=> CoA + N-Acetyl-L-glutamate (R00259, EC 2.3.1.1). Catalysed by glutamate N-acetyltransferase / amino-acid N-acetyltransferase: argJ (KRR39_11030); N-acetylglutamate synthase: KRR39_01210.
(2) N-Acetyl-L-glutamate => N-Acetyl-L-glutamate 5-phosphate. ATP + N-Acetyl-L-glutamate <=> ADP + N-Acetyl-L-glutamate 5-phosphate (R02649, EC 2.7.2.8). Catalysed by acetylglutamate kinase: argB (KRR39_11025).
(3) N-Acetyl-L-glutamate 5-phosphate => N-Acetyl-L-glutamate 5-semialdehyde. N-Acetyl-L-glutamate 5-semialdehyde + Orthophosphate + NADP+ <=> N-Acetyl-L-glutamate 5-phosphate + NADPH + H+ (R03443, EC 1.2.1.38). Catalysed by N-acetyl-gamma-glutamyl-phosphate reductase: argC (KRR39_11035).
(4) N-Acetyl-L-glutamate 5-semialdehyde => N-Acetylornithine. N-Acetylornithine + 2-Oxoglutarate <=> N-Acetyl-L-glutamate 5-semialdehyde + L-Glutamate (R02283, EC 2.6.1.11). Catalysed by acetylornithine/N-succinyldiaminopimelate aminotransferase: KRR39_11020.
(5) N-Acetylornithine <=> L-Ornithine. N-Acetylornithine + L-Glutamate <=> L-Ornithine + N-Acetyl-L-glutamate (R02282, EC 2.3.1.35). Catalysed by glutamate N-acetyltransferase / amino-acid N-acetyltransferase: argJ.

Ornithine-ammonia cycle (module M00978, partly present):
(1) Ammonia => L-Glutamine. ATP + L-Glutamate + Ammonia <=> ADP + Orthophosphate + L-Glutamine (R00253, EC 6.3.1.2). Catalysed by glutamine synthetase: KRR39_02165, glnA (KRR39_12495), KRR39_12575, KRR39_21375.
(2) L-Glutamine => Carbamoyl phosphate. 2 ATP + L-Glutamine + HCO3- + H2O <=> 2 ADP + Orthophosphate + L-Glutamate + Carbamoyl phosphate (R00575, EC 6.3.5.5). Catalysed by carbamoyl-phosphate synthase large subunit: carB (KRR39_06485); carbamoyl-phosphate synthase small subunit: carA (KRR39_06480).
(3) Carbamoyl phosphate => L-Citrulline. Carbamoyl phosphate + L-Ornithine <=> Orthophosphate + L-Citrulline (R01398, EC 2.1.3.3). Catalysed by ornithine carbamoyltransferase: argF (KRR39_11015).
(4) L-Citrulline => N-(L-Arginino)succinate. ATP + L-Citrulline + L-Aspartate <=> AMP + Diphosphate + N-(L-Arginino)succinate (R01954, EC 6.3.4.5). Catalysed by argininosuccinate synthase: argG (KRR39_11005).
(5) N-(L-Arginino)succinate => L-Arginine. Reaction R01086. No gene is listed for this step.
(6) L-Arginine => CO2 + Ammonia. L-Arginine + 2 H2O <=> L-Ornithine + CO2 + 2 Ammonia (R13308, EC 3.5.3.27). Catalysed by arginine dihydrolase: KRR39_21240.

Further reactions:
- L-Glutamate <=> Ammonia. L-Glutamate + NAD+ + H2O <=> 2-Oxoglutarate + Ammonia + NADH + H+ (R00243, EC 1.4.1.2). Catalysed by glutamate dehydrogenase: KRR39_14405.
- Ammonia <=> Carbamoyl phosphate. ATP + Ammonia + HCO3- <=> ADP + Carbamoyl phosphate + H2O (R00150, EC 2.7.2.2). Catalysed by carbamate kinase: KRR39_11150.
- L-Arginine <=> L-Citrulline. L-Arginine + H2O <=> L-Citrulline + Ammonia (R00552, EC 3.5.3.6). Catalysed by arginine deiminase: KRR39_19575.
- L-Glutamine => Ammonia. L-Glutamine + H2O <=> L-Glutamate + Ammonia (R00256, EC 3.5.1.2, 6.3.5.5). Catalysed by glutaminase: KRR39_10040; carbamoyl-phosphate synthase large subunit: carB; carbamoyl-phosphate synthase small subunit: carA; phosphoribosylformylglycinamidine synthase subunit PurQ / glutaminase: purQ (KRR39_22025).
- 2-Oxoglutarate => L-Glutamate. L-Aspartate + 2-Oxoglutarate <=> Oxaloacetate + L-Glutamate (R00355, EC 2.6.1.1). Catalysed by aspartate aminotransferase: KRR39_16065.

Modules complete in this genome:
- Ornithine biosynthesis, glutamate => ornithine (M00028)
